Organism: Amblyomma maculatum. Proteins placed by automatic annotation (unreviewed entries).

Member: enoyl-CoA hydratase (EC 4.2.1.17); 3-hydroxyacyl-CoA dehydrogenase (EC 1.1.1.35); long-chain-3-hydroxyacyl-CoA dehydrogenase (EC 1.1.1.211). Genes: G3MGR7
  a (3S)-3-hydroxyacyl-CoA = a (2E)-enoyl-CoA + H2O [RHEA:16105]
  a (3S)-3-hydroxyacyl-CoA + NAD(+) = a 3-oxoacyl-CoA + NADH + H(+) [RHEA:22432]
  a 4-saturated-(3S)-3-hydroxyacyl-CoA = a (3E)-enoyl-CoA + H2O [RHEA:20724]
  (3S)-hydroxyhexadecanoyl-CoA + NAD(+) = 3-oxohexadecanoyl-CoA + NADH + H(+) [RHEA:31159]
  (3S)-hydroxydecanoyl-CoA + NAD(+) = 3-oxodecanoyl-CoA + NADH + H(+) [RHEA:31187]
  (3S)-hydroxyoctanoyl-CoA + NAD(+) = 3-oxooctanoyl-CoA + NADH + H(+) [RHEA:31195]
  (3S)-hydroxyhexadecanoyl-CoA = (2E)-hexadecenoyl-CoA + H2O [RHEA:31163]
  (3S)-3-hydroxydodecanoyl-CoA = (2E)-dodecenoyl-CoA + H2O [RHEA:31075]
  (3S)-hydroxyoctanoyl-CoA = (2E)-octenoyl-CoA + H2O [RHEA:31199]
  (3S)-hydroxytetradecanoyl-CoA + NAD(+) = 3-oxotetradecanoyl-CoA + NADH + H(+) [RHEA:31167]
  (3S)-3-hydroxydodecanoyl-CoA + NAD(+) = 3-oxododecanoyl-CoA + NADH + H(+) [RHEA:31179]
  1'-[1,2-di-(9Z,12Z-octadecadienoyl)-sn-glycero-3-phospho]-3'-[1-(9Z,12Z-octadecadienoyl)-sn-glycero-3-phospho]-glycerol + (9Z,12Z)-octadecadienoyl-CoA = 1',3'-bis-[1,2-di-(9Z,12Z-octadecadienoyl)-sn-glycero-3-phospho]-glycerol + CoA [RHEA:43672]
  1'-[1,2-di-(9Z,12Z-octadecadienoyl)-sn-glycero-3-phospho]-3'-[1-(9Z,12Z-octadecadienoyl)-sn-glycero-3-phospho]-glycerol + hexadecanoyl-CoA = 1'-[1,2-di-(9Z,12Z-octadecadienoyl)-sn-glycero-3-phospho]-3'-[1-(9Z,12Z-octadecadienoyl)-2-hexadecanoyl-sn-glycero-3-phospho]-glycerol + CoA [RHEA:43680]
  a long-chain (3S)-3-hydroxy fatty acyl-CoA + NAD(+) = a long-chain 3-oxo-fatty acyl-CoA + NADH + H(+) [RHEA:52656]
  1'-[1,2-di-(9Z,12Z-octadecadienoyl)-sn-glycero-3-phospho]-3'-[1-(9Z,12Z-octadecadienoyl)-sn-glycero-3-phospho]-glycerol + (9Z)-octadecenoyl-CoA = 1'-[1,2-di-(9Z,12Z-octadecadienoyl)-sn-glycero-3-phospho]-3'-[1-(9Z,12Z-octadecadienoyl)-2-(9Z-octadecenoyl)-sn-glycero-3-phospho]-glycerol + CoA [RHEA:43676]
Member. Genes: G3MNR7
  4,8-dimethylnonanoyl-CoA + (R)-carnitine = O-4,8-dimethylnonanoyl-(R)-carnitine + CoA [RHEA:44860]
Member. Genes: G3MNF2
  (3E,5Z)-octadienoyl-CoA = (2E,4E)-octadienoyl-CoA [RHEA:45244]
  (3E,5Z,8Z,11Z,14Z)-eicosapentaenoyl-CoA = (2E,4E,8Z,11Z,14Z)-eicosapentaenoyl-CoA [RHEA:45224]

Pathway: fatty acid beta-oxidation (lipid metabolism) in Amblyomma maculatum.
